A KEGG organism pathway
Organism: Drosophila simulans (Eukaryotes > Animals > Insects > Diptera)
Derived from the reference map by orthology, which does not show that the pathway is active here.

Reactions:
Riboflavin => FMN. ATP + Riboflavin <=> ADP + FMN (R00549, EC 2.7.1.26). Catalysed by riboflavin kinase: Dsim_GD19451 (Dsimw501_GD19451).
FMN => FAD. ATP + FMN <=> Diphosphate + FAD (R00161, EC 2.7.7.2). Catalysed by FAD synthetase: Dsim_GD26941 (Dsimw501_GD26941), Dsim_GD23899 (Dsimw501_GD23899).
FMN => Riboflavin. FMN + H2O <=> Riboflavin + Orthophosphate (R00548, EC 3.1.3.2). Catalysed by low molecular weight phosphotyrosine protein phosphatase: Dsim_GD20477 (Dsimw501_GD20477), Dsim_GD20476 (Dsimw501_GD20476), Dsim_GD20478 (Dsimw501_GD20478); lysosomal acid phosphatase: Dsim_GD17508 (Dsimw501_GD17508), Dsim_GD20904 (Dsimw501_GD20904).
Riboflavin => Reduced riboflavin. Reduced riboflavin + NADP+ <=> Riboflavin + NADPH + H+ (R05707, EC 1.5.1.30). Catalysed by biliverdin reductase / flavin reductase: Dsim_GD20759 (Dsimw501_GD20759).
FAD => FADH2. FAD + NADPH + H+ <=> FADH2 + NADP+ (R09520, EC 1.5.1.30). Catalysed by biliverdin reductase / flavin reductase: Dsim_GD20759.

Compounds on the reference map, across all species:
FAD; GTP; FMN; D-Ribulose 5-phosphate; Dimethylallyl diphosphate; Riboflavin; Ribitol; Reduced riboflavin; 5-Amino-6-(5'-phosphoribosylamino)uracil; 2,5-Diamino-6-(5-phospho-D-ribosylamino)pyrimidin-4(3H)-one; FADH2; Prenol; Lumichrome; Reduced FMN; Dimethylbenzimidazole; 6,7-Dimethyl-8-(D-ribityl)lumazine; 5-Amino-6-(5'-phospho-D-ribitylamino)uracil; 5-Amino-6-(1-D-ribitylamino)uracil; 7-Hydroxy-6-methyl-8-ribityllumazine; L-3,4-Dihydroxybutan-2-one 4-phosphate; 2-Amino-5-formylamino-6-(5-phospho-D-ribosylamino)pyrimidin-4(3H)-one; 2,5-Diamino-6-(5-phospho-D-ribitylamino)pyrimidin-4(3H)-one; Dimethylallyl phosphate; Prenylated FMNH2

This pathway is Riboflavin metabolism - Drosophila simulans.
KEGG pathway dsi00740
Class: Metabolism > Metabolism of cofactors and vitamins

Related pathways:
Pentose phosphate pathway; Pentose and glucuronate interconversions; Purine metabolism; Porphyrin metabolism; Terpenoid backbone biosynthesis
